GDP-L-fucose biosynthesis via de novo pathway in Hermetia illucens

Class: Nucleotide-sugar biosynthesis. Proteins placed by automatic annotation (unreviewed entries).

Other members. Genes: HERILL_LOCUS96 (A0A7R8UA17), HERILL_LOCUS5951 (A0A7R8ULB2)
